RNA biosynthesis > organelle machinery > RNA polymerase activities > plastid-encoded RNA polymerase (PEP) complex > core components > core component RpoA
Cucumis sativus, MapMan bin assignment (MapMan store resource 536)

Identifier: 15.6.1.2.1.1
Parent bin: RNA biosynthesis > organelle machinery > RNA polymerase activities > plastid-encoded RNA polymerase (PEP) complex > core components

Genes assigned to this bin (1):
- yp_247632.1
